# Coenzyme metabolism > coenzyme A biosynthesis > pantothenate biosynthesis > pantoate:beta-alanine ligase

Organism: Trochodendron aralioides
Source: MapMan bin assignment (PLAZA 5.0)

Genes assigned to this bin (3):
- TAR636G1319
- TAR365G1033
- TAR365G0091

Identifier: 7.4.1.2
Parent bin: Coenzyme metabolism > coenzyme A biosynthesis > pantothenate biosynthesis
